Vradi0189s00040 targets
Vigna radiata, PlantRegMap

Method: promoter scan with the factor's binding motif, no further support

Genes with the motif in their promoter (425):
Vradi0007s00070 Vradi0007s01140 Vradi0007s02400 Vradi0007s02470 Vradi0007s02630 Vradi0023s00320 Vradi0023s00530 Vradi0023s00860 Vradi0048s00490 Vradi0048s00520 Vradi0048s00670 Vradi0048s00860 Vradi0051s00350 Vradi0051s00570 Vradi0070s00200 Vradi0073s00080 Vradi0073s00320 Vradi0083s00520 Vradi0083s00610 Vradi0086s00120 Vradi0086s00440 Vradi0086s00550 Vradi0086s00620 Vradi0086s00700 Vradi0095s00120
Vradi0100s00360 Vradi0108s00190 Vradi0122s00340 Vradi0129s00060 Vradi0134s00470 Vradi0146s00180 Vradi0146s00190 Vradi0154s00260 Vradi0158s00220 Vradi0158s00420 Vradi0160s00190 Vradi0161s00190 Vradi0161s00230 Vradi0161s00530 Vradi0169s00250 Vradi0180s00110 Vradi0184s00290 Vradi0184s00320 Vradi0185s00020 Vradi0190s00300 Vradi0194s00280 Vradi0195s00020 Vradi0198s00210 Vradi01g00410 Vradi01g01360
Vradi01g02420 Vradi01g02720 Vradi01g03010 Vradi01g03780 Vradi01g04550 Vradi01g05210 Vradi01g05260 Vradi01g05290 Vradi01g05580 Vradi01g06950 Vradi01g06960 Vradi01g07030 Vradi01g07240 Vradi01g07260 Vradi01g07330 Vradi01g07420 Vradi01g07520 Vradi01g07610 Vradi01g08010 Vradi01g08180 Vradi01g09320 Vradi01g10270 Vradi01g12930 Vradi0214s00200 Vradi0215s00340
Vradi0221s00100 Vradi0228s00100 Vradi0246s00240 Vradi0246s00460 Vradi0247s00100 Vradi0247s00120 Vradi0251s00070 Vradi0252s00100 Vradi0275s00040 Vradi0289s00060 Vradi0294s00080 Vradi02g01300 Vradi02g01630 Vradi02g02520 Vradi02g03400 Vradi02g04850 Vradi02g05280 Vradi02g05750 Vradi02g05990 Vradi02g06080 Vradi02g06490 Vradi02g06900 Vradi02g07050 Vradi02g07080 Vradi02g07440
Vradi02g07800 Vradi02g07830 Vradi02g07890 Vradi02g09700 Vradi02g10610 Vradi02g10700 Vradi02g11490 Vradi02g11720 Vradi02g11900 Vradi02g12640 Vradi02g13280 Vradi02g14020 Vradi02g14300 Vradi02g14370 Vradi0301s00040 Vradi0305s00010 Vradi0305s00120 Vradi0323s00010 Vradi0330s00040 Vradi0332s00140 Vradi0337s00110 Vradi0352s00040 Vradi0369s00020 Vradi0372s00010 Vradi0373s00100
Vradi0374s00010 Vradi0374s00120 Vradi0381s00010 Vradi0381s00050 Vradi0384s00030 Vradi03g00270 Vradi03g01120 Vradi03g01960 Vradi03g02040 Vradi03g02620 Vradi03g02990 Vradi03g03330 Vradi03g04930 Vradi03g06620 Vradi03g06740 Vradi03g06750 Vradi03g08490 Vradi03g08530 Vradi03g08960 Vradi03g09990 Vradi0403s00010 Vradi0403s00070 Vradi0406s00030 Vradi0424s00020 Vradi0425s00050
Vradi0436s00020 Vradi04g00250 Vradi04g00590 Vradi04g00860 Vradi04g02210 Vradi04g02570 Vradi04g03060 Vradi04g03140 Vradi04g03680 Vradi04g04490 Vradi04g04530 Vradi04g04620 Vradi04g04830 Vradi04g04870 Vradi04g05020 Vradi04g05190 Vradi04g05240 Vradi04g05860 Vradi04g07770 Vradi04g07940 Vradi04g08660 Vradi04g08710 Vradi04g08930 Vradi0522s00020 Vradi0532s00010
Vradi0585s00010 Vradi05g01320 Vradi05g01850 Vradi05g02110 Vradi05g02800 Vradi05g04230 Vradi05g04380 Vradi05g04950 Vradi05g05610 Vradi05g06680 Vradi05g08240 Vradi05g08250 Vradi05g08300 Vradi05g08700 Vradi05g08910 Vradi05g10750 Vradi05g12690 Vradi05g12950 Vradi05g13040 Vradi05g13190 Vradi05g13200 Vradi05g13920 Vradi05g13990 Vradi05g14580 Vradi05g16200
Vradi05g16350 Vradi05g16400 Vradi05g16530 Vradi05g16550 Vradi05g16730 Vradi05g16780 Vradi05g17320 Vradi05g18400 Vradi05g20140 Vradi05g21540 Vradi05g22640 Vradi05g23090 Vradi05g23530 Vradi06g01040 Vradi06g01150 Vradi06g01680 Vradi06g02050 Vradi06g02720 Vradi06g03150 Vradi06g03760 Vradi06g05370 Vradi06g05990 Vradi06g06430 Vradi06g06530 Vradi06g06830
Vradi06g07090 Vradi06g07150 Vradi06g08590 Vradi06g09380 Vradi06g11050 Vradi06g11960 Vradi06g12020 Vradi06g12930 Vradi06g13530 Vradi06g13790 Vradi06g16370 Vradi07g00060 Vradi07g00270 Vradi07g00540 Vradi07g01130 Vradi07g01930 Vradi07g02010 Vradi07g04870 Vradi07g06050 Vradi07g06060 Vradi07g06110 Vradi07g06160 Vradi07g06240 Vradi07g06500 Vradi07g06620
Vradi07g06640 Vradi07g07190 Vradi07g07500 Vradi07g08680 Vradi07g08760 Vradi07g09360 Vradi07g09650 Vradi07g09890 Vradi07g10640 Vradi07g10740 Vradi07g12340 Vradi07g12440 Vradi07g13710 Vradi07g14350 Vradi07g14400 Vradi07g14590 Vradi07g15060 Vradi07g15240 Vradi07g15350 Vradi07g16320 Vradi07g16570 Vradi07g16850 Vradi07g16970 Vradi07g17550 Vradi07g19460
Vradi07g20000 Vradi07g20030 Vradi07g20090 Vradi07g20490 Vradi07g20570 Vradi07g21050 Vradi07g21230 Vradi07g21270 Vradi07g21550 Vradi07g21560 Vradi07g22800 Vradi07g22930 Vradi07g23530 Vradi07g25200 Vradi07g25270 Vradi07g25660 Vradi07g26340 Vradi07g26690 Vradi07g26920 Vradi07g27010 Vradi07g27030 Vradi07g27300 Vradi07g29820 Vradi07g29830 Vradi07g30210
Vradi07g30390 Vradi07g30780 Vradi08g00030 Vradi08g01270 Vradi08g01420 Vradi08g02390 Vradi08g03500 Vradi08g04000 Vradi08g04510 Vradi08g04820 Vradi08g05520 Vradi08g06010 Vradi08g06130 Vradi08g06320 Vradi08g06740 Vradi08g06870 Vradi08g08570 Vradi08g09680 Vradi08g10210 Vradi08g11240 Vradi08g11520 Vradi08g12040 Vradi08g13070 Vradi08g13280 Vradi08g14280
Vradi08g14290 Vradi08g14380 Vradi08g14610 Vradi08g15260 Vradi08g15280 Vradi08g15910 Vradi08g16260 Vradi08g16480 Vradi08g16940 Vradi08g17150 Vradi08g17160 Vradi08g18070 Vradi08g18720 Vradi08g19370 Vradi08g19840 Vradi08g20390 Vradi08g20520 Vradi08g21420 Vradi09g00130 Vradi09g00730 Vradi09g00830 Vradi09g01080 Vradi09g01160 Vradi09g01890 Vradi09g02070
Vradi09g02230 Vradi09g02380 Vradi09g03360 Vradi09g03540 Vradi09g04170 Vradi09g04800 Vradi09g04850 Vradi09g04960 Vradi09g05210 Vradi09g05620 Vradi09g06500 Vradi09g08120 Vradi09g08390 Vradi09g08760 Vradi09g09680 Vradi10g01260 Vradi10g01270 Vradi10g01790 Vradi10g02000 Vradi10g02020 Vradi10g02290 Vradi10g02500 Vradi10g03830 Vradi10g03850 Vradi10g03870
Vradi10g04310 Vradi10g05800 Vradi10g06050 Vradi10g06060 Vradi10g06070 Vradi10g06380 Vradi10g06830 Vradi10g07440 Vradi10g07450 Vradi10g07580 Vradi10g08140 Vradi10g08300 Vradi10g08350 Vradi10g08720 Vradi10g08760 Vradi10g09370 Vradi10g09800 Vradi10g10370 Vradi10g11170 Vradi10g11430 Vradi10g13350 Vradi10g13530 Vradi11g00200 Vradi11g01800 Vradi11g02500
Vradi11g02780 Vradi11g03370 Vradi11g03420 Vradi11g03740 Vradi11g04440 Vradi11g04560 Vradi11g04860 Vradi11g05040 Vradi11g06040 Vradi11g06290 Vradi11g06760 Vradi11g07300 Vradi11g07660 Vradi11g08190 Vradi11g08460 Vradi11g08480 Vradi11g09020 Vradi11g09050 Vradi11g09600 Vradi11g10900 Vradi11g11110 Vradi11g12190 Vradi11g12260 Vradi11g12590 Vradi11g13400
